# Glyoxylate and dicarboxylate metabolism - Arabidopsis lyrata (lyrate rockcress)
KEGG pathway aly00630
Organism: Arabidopsis lyrata (lyrate rockcress) (Eukaryotes > Plants > Eudicots > Mustard family)
Derived from the reference map by orthology, which does not show that the pathway is active here.
Class: Metabolism > Carbohydrate metabolism

Photorespiration (module M00532, complete in this genome)
1) D-Ribulose 1,5-bisphosphate => 2-Phosphoglycolate + 3-Phospho-D-glycerate. D-Ribulose 1,5-bisphosphate + Oxygen <=> 3-Phospho-D-glycerate + 2-Phosphoglycolate (R03140, EC 4.1.1.39). Catalysed by ribulose-bisphosphate carboxylase large chain: rbcL (32283048); ribulose-bisphosphate carboxylase small chain: 110226891, 9306912, 9304848, 9324639.
2) 2-Phosphoglycolate => Glycolate. 2-Phosphoglycolate + H2O <=> Glycolate + Orthophosphate (R01334, EC 3.1.3.18). Catalysed by phosphoglycolate phosphatase: 9306556, 9299396.
3) Glycolate + Oxygen <=> Glyoxylate + Hydrogen peroxide (R00475, EC 1.1.3.15). Catalysed by (S)-2-hydroxy-acid oxidase: 9321110, 110230512, 9318936, 110229874, 9306123, 9325253, 9299068.
4) Hydrogen peroxide => Oxygen. 2 Hydrogen peroxide <=> Oxygen + 2 H2O (R00009, EC 1.11.1.6). Catalysed by catalase: 9326457, 110224639, 9305180.
5) From the product of step 3: Glyoxylate + L-Glutamate => 2-Oxoglutarate + Glycine. Glycine + 2-Oxoglutarate <=> Glyoxylate + L-Glutamate (R00372, EC 2.6.1.4, 2.6.1.44). Catalysed by alanine-glyoxylate transaminase / serine-glyoxylate transaminase / serine-pyruvate transaminase: 9321937; glutamate--glyoxylate aminotransferase: 9329338, 9323376.
Alternative to step 5: Glyoxylate => Glycine. L-Alanine + Glyoxylate <=> Pyruvate + Glycine (R00369, EC 2.6.1.44). Catalysed by alanine-glyoxylate transaminase / serine-glyoxylate transaminase / serine-pyruvate transaminase: 9321937; glutamate--glyoxylate aminotransferase: 9329338, 9323376.
6) Glycine => L-Serine. 5,10-Methylenetetrahydrofolate + Glycine + H2O <=> Tetrahydrofolate + L-Serine (R00945, EC 2.1.2.1). Catalysed by glycine hydroxymethyltransferase: 9306422, 9304401, 9303311, 9302994, 9308303, 9329268, 9327283.
7) L-Serine + Glyoxylate <=> Hydroxypyruvate + Glycine (R00588, EC 2.6.1.45). Catalysed by alanine-glyoxylate transaminase / serine-glyoxylate transaminase / serine-pyruvate transaminase: 9321937.
8) Hydroxypyruvate => D-Glycerate. D-Glycerate + NAD+ <=> Hydroxypyruvate + NADH + H+ (R01388, EC 1.1.1.29, 1.1.1.81). Catalysed by glycerate dehydrogenase: 9324707; glyoxylate/hydroxypyruvate reductase: 9323920, 9326003, 9316256. Alternatively: D-Glycerate + NADP+ <=> Hydroxypyruvate + NADPH + H+ (R01392, EC 1.1.1.79, 1.1.1.81). Catalysed by glyoxylate/hydroxypyruvate reductase: 9323920, 9326003, 9316256; glyoxylate/succinic semialdehyde reductase: 9321794, 9329023.
9) D-Glycerate => 3-Phospho-D-glycerate. ATP + D-Glycerate <=> ADP + 3-Phospho-D-glycerate (R01514, EC 2.7.1.31). Catalysed by D-glycerate 3-kinase: 9323897.
10) From the product of step 7: Glycine => Ammonia. Glycine + Tetrahydrofolate + NAD+ <=> 5,10-Methylenetetrahydrofolate + Ammonia + CO2 + NADH + H+ (R01221, EC 1.4.1.27). Catalysed by glycine cleavage system P protein (glycine dehydrogenase): 9316808, 9303284; dihydrolipoyl dehydrogenase: 9319102, 9321261, 9306249, 9330152; glycine cleavage system T protein (aminomethyltransferase): 9325963; glycine cleavage system H protein: 9317460, 9317442, 9327055.

Glyoxylate cycle (module M00012, complete in this genome)
1) Acetyl-CoA + Oxaloacetate <=> Citrate. Citrate + CoA <=> Acetyl-CoA + H2O + Oxaloacetate (R00351, EC 2.3.3.1). Catalysed by citrate synthase: 9314306, 9312603, 9316174, 9317939, 9314305.
2) Citrate <=> cis-Aconitate. Citrate <=> cis-Aconitate + H2O (R01325, EC 4.2.1.3). Catalysed by aconitate hydratase: 110229838, 9319771, 9303604, 9305129, 9306509.
3) cis-Aconitate <=> Isocitrate. Isocitrate <=> cis-Aconitate + H2O (R01900, EC 4.2.1.3). Catalysed by aconitate hydratase: 110229838, 9319771, 9303604, 9305129, 9306509.
4) Isocitrate => Glyoxylate. Isocitrate <=> Succinate + Glyoxylate (R00479, EC 4.1.3.1). Catalysed by isocitrate/methylisocitrate lyase: 9319383.
5) Acetyl-CoA + Glyoxylate <=> (S)-Malate. (S)-Malate + CoA <=> Acetyl-CoA + H2O + Glyoxylate (R00472, EC 2.3.3.9). Catalysed by malate synthase: 9309187.
6) (S)-Malate <=> Oxaloacetate. (S)-Malate + NAD+ <=> Oxaloacetate + NADH + H+ (R00342, EC 1.1.1.37). Catalysed by malate dehydrogenase: 9302237, 9299740, 9328278; malate dehydrogenase: 9314701, 9318975, 9309482, 9311912, 9330491.

Further reactions
Acetyl-CoA => Acetoacetyl-CoA. 2 Acetyl-CoA <=> CoA + Acetoacetyl-CoA (R00238, EC 2.3.1.9). Catalysed by acetyl-CoA C-acetyltransferase: 9299401, 9299957.
Formate <=> CO2. Formate + NAD+ <=> H+ + CO2 + NADH (R00519, EC 1.17.1.9). Catalysed by formate dehydrogenase: 9309760.
Oxalate => Oxalyl-CoA. ATP + Oxalate + CoA <=> AMP + Diphosphate + Oxalyl-CoA (R01558, EC 6.2.1.8). Catalysed by oxalate---CoA ligase: 9312005.
Glycolate <=> Glyoxylate. Glycolate + NADP+ <=> Glyoxylate + NADPH + H+ (R00465, EC 1.1.1.79). Catalysed by glyoxylate/hydroxypyruvate reductase: 9323920, 9326003, 9316256; glyoxylate/succinic semialdehyde reductase: 9321794, 9329023.
Glycolate <=> Glyoxylate. Glycolate + NAD+ <=> Glyoxylate + NADH + H+ (R00717, EC 1.1.1.29). Catalysed by glycerate dehydrogenase: 9324707.
L-Glutamate => L-Glutamine. ATP + L-Glutamate + Ammonia <=> ADP + Orthophosphate + L-Glutamine (R00253, EC 6.3.1.2). Catalysed by glutamine synthetase: 9304500, 9306616, 9327498, 9307795, 9324551, 9319155.
L-Glutamine + 2-Oxoglutarate => L-Glutamate. 2 L-Glutamate + 2 Oxidized ferredoxin <=> L-Glutamine + 2-Oxoglutarate + 2 Reduced ferredoxin + 2 H+ (R00021, EC 1.4.7.1). Catalysed by glutamate synthase (ferredoxin): 9309205, 9315983.
Acetate => Acetyl-CoA. ATP + Acetate + CoA <=> AMP + Diphosphate + Acetyl-CoA (R00235, EC 6.2.1.1). Catalysed by acetyl-CoA synthetase: 9304552; acetate/butyrate---CoA ligase: 9319100.
N-Formylderivatives => Formate. Formamide + H2O <=> Formate + Ammonia (R00524, EC 3.5.1.49). Catalysed by formamidase: 110226250, 9303013.
N-Formylderivatives => Formate. 10-Formyltetrahydrofolate + H2O <=> Formate + Tetrahydrofolate (R00944, EC 3.5.1.10). Catalysed by formyltetrahydrofolate deformylase: 9299421, 9306180.

Compounds on the reference map, across all species
Oxygen; CO2; Ammonia; Pyruvate; Acetyl-CoA; L-Glutamate; 2-Oxoglutarate; Hydrogen peroxide; Acetate; Oxaloacetate; Glycine; Succinate; Glyoxylate; Formate; L-Glutamine; L-Serine; Succinyl-CoA; Propanoyl-CoA; Glycerone phosphate; Butanoyl-CoA; (S)-Malate; Citrate; Glycolate; Hydroxypyruvate; 3-Phospho-D-glycerate; Oxalate; D-Glycerate; Glycolaldehyde; Isocitrate; Oxalyl-CoA; Acetoacetyl-CoA; cis-Aconitate; meso-Tartaric acid; 2-Phospho-D-glycerate; (S)-Methylmalonyl-CoA; Formyl-CoA; Crotonoyl-CoA; Pentanoyl-CoA; (R,R)-Tartaric acid; Dihydroxyfumarate; 2-Phosphoglycolate; 4-Hydroxy-2-oxoglutarate; 2-Hydroxy-3-oxopropanoate; D-Ribulose 1,5-bisphosphate; (R)-Methylmalonyl-CoA; Ethylene glycol; Mesaconate; 3-Ethylmalate; 3-Oxalomalate; 3-Propylmalate; Formyl phosphate; 2-Hydroxy-3-oxoadipate; 2-Hydroxy-3-oxosuccinate; trans-2,3-Epoxysuccinate; (R)-3-Hydroxybutanoyl-CoA; L-threo-3-Methylaspartate; L-Malyl-CoA; L-erythro-3-Methylmalyl-CoA; 2-Methylfumaryl-CoA; N-Formylderivatives; (2S)-Ethylmalonyl-CoA; (2S)-Methylsuccinyl-CoA; (2R)-Ethylmalonyl-CoA; D-Ribulose 1-phosphate

Modules complete in this genome
Glyoxylate cycle (M00012)
Glycine cleavage system (M00621)
Photorespiration (M00532)

Related pathways
Glycolysis / Gluconeogenesis; Citrate cycle (TCA cycle); Pentose phosphate pathway; Ascorbate and aldarate metabolism; Fatty acid degradation; Purine metabolism; Alanine, aspartate and glutamate metabolism; Glycine, serine and threonine metabolism; Pyruvate metabolism; Carbon fixation by Calvin cycle; Vitamin B6 metabolism; Nitrogen metabolism
